ammonia assimilation cycle I

Organism: Zea mays NC358
Source: MaizeGDB_E2P2_NC358 E2P2 pathway table (computationally predicted pathway/genome database)

Reactions in order:
[L-glutamine biosynthesis I]
1. ammonium + L-glutamate + ATP => H+ + L-glutamine + ADP + phosphate (EC 6.3.1.2; GLUTAMINESYN-RXN)
   enzyme: glutamine synthetase, encoded by Zm00037ab009440, Zm00037ab047070, Zm00037ab055430, Zm00037ab056910, Zm00037ab059960, Zm00037ab192000, Zm00037ab256770, Zm00037ab403460, Zm00037ab437390
[L-glutamate biosynthesis IV]
2. L-glutamine + 2-oxoglutarate + NADH + H+ => 2 L-glutamate + NAD+ (EC 1.4.1.14; GLUTAMATE-SYNTHASE-NADH-RXN)
   enzyme: glutamate synthase (NADH), encoded by Zm00037ab103990, Zm00037ab137010, Zm00037ab137020, Zm00037ab144160, Zm00037ab157620, Zm00037ab180920, Zm00037ab221840, Zm00037ab299500, Zm00037ab299510, Zm00037ab308310, Zm00037ab364710

Genes (20): Zm00037ab009440, Zm00037ab047070, Zm00037ab055430, Zm00037ab056910, Zm00037ab059960, Zm00037ab192000, Zm00037ab256770, Zm00037ab403460, Zm00037ab437390, Zm00037ab103990, Zm00037ab137010, Zm00037ab137020, Zm00037ab144160, Zm00037ab157620, Zm00037ab180920, Zm00037ab221840, Zm00037ab299500, Zm00037ab299510, Zm00037ab308310, Zm00037ab364710

Identifier: PWY-6963
Synonyms: GS/GOGAT pathway
Pathway class: Ammonia Assimilation
Sub-pathways: L-glutamine biosynthesis I; L-glutamate biosynthesis IV
Evidence in the reference record: computational

Summary (from the reference record of this pathway):
The primary nitrogen assimilation routes in photosynthetic eukaryotes and prokaryotes are nitrogen fixation, nitrate assimilation, and ammonia assimilation. Ammonia is liberated by photorespiration, protein and amino acid metabolism, and the breakdown of nitrogen transport compounds. The rate of ammonia generation during photorespiration is about 10 times the rate of nitrate assimilation. The ammonia released from photorespiration is immediately re-assimilated via the ammonia assimilation cycle. The net result of this cycle is the conversion of one molecule of ammonia to one molecule of glutamate at the expense of one ATP molecule. The pathway includes two steps catalyzed by glutamine synthetase (GS) and glutamate synthase (also known as glutamine oxoglutarate aminotansferase or GOGAT), and thus is often referred to as the GS/GOGAT pathway. Two types of GOGAT are known in photosynthetic organisms - NADH-dependent, and ferredoxin-dependent. NADH-GOGAT is found in the nucleus of vascular plants, fungi, and diatoms. The ferredoxin-dependent enzyme is only found in Cyanobacteria and photosynthetic eukaryotes (see ammonia assimilation cycle II). An NADPH-dependent version of GOGAT is found in non-photosynthetic bacteria and archaea (see ammonia assimilation cycle III).
